Arginine and proline metabolism - Lactiplantibacillus brownii
KEGG pathway lbs00330
Organism: Lactiplantibacillus brownii (Prokaryotes > Bacteria > Bacilli > Lactiplantibacillus)
The steps and any description are KEGG's general ones. This genome's genes are matched to them by orthology.
Only part of this genome's gene assignments is listed here.
Class: Metabolism > Amino acid metabolism

Proline biosynthesis, glutamate => proline (module M00015, complete in this genome)
1) L-Glutamate => L-Glutamyl 5-phosphate. ATP + L-Glutamate <=> ADP + L-Glutamyl 5-phosphate (R00239, EC 2.7.2.11). Catalysed by glutamate 5-kinase: proB (MH1LPH_00140).
2) L-Glutamyl 5-phosphate => L-Glutamate 5-semialdehyde. L-Glutamate 5-semialdehyde + Orthophosphate + NADP+ <=> L-Glutamyl 5-phosphate + NADPH + H+ (R03313, EC 1.2.1.41). Catalysed by glutamate-5-semialdehyde dehydrogenase: proA (MH1LPH_00150).
3) L-Glutamate 5-semialdehyde <=> (S)-1-Pyrroline-5-carboxylate. L-Glutamate 5-semialdehyde <=> (S)-1-Pyrroline-5-carboxylate + H2O (R03314). Non-enzymatic.
4) (S)-1-Pyrroline-5-carboxylate <=> L-Proline. L-Proline + NADP+ <=> (S)-1-Pyrroline-5-carboxylate + NADPH + H+ (R01251, EC 1.5.1.2). Catalysed by pyrroline-5-carboxylate reductase: proC (MH1LPH_04370).

Further reactions
  (S)-1-Pyrroline-5-carboxylate <=> L-Proline. L-Proline + NAD+ <=> (S)-1-Pyrroline-5-carboxylate + NADH + H+ (R01248, EC 1.5.1.2). Catalysed by pyrroline-5-carboxylate reductase: proC.
  L-1-Pyrroline-3-hydroxy-5-carboxylate => Hydroxyproline. Hydroxyproline + NAD+ <=> L-1-Pyrroline-3-hydroxy-5-carboxylate + NADH + H+ (R03291, EC 1.5.1.2). Catalysed by pyrroline-5-carboxylate reductase: proC.
  L-1-Pyrroline-3-hydroxy-5-carboxylate => Hydroxyproline. Hydroxyproline + NADP+ <=> L-1-Pyrroline-3-hydroxy-5-carboxylate + NADPH + H+ (R03293, EC 1.5.1.2). Catalysed by pyrroline-5-carboxylate reductase: proC.
  Peptide => L-Proline. Peptide + H2O <=> L-Proline + Peptide (R00135, EC 3.4.11.5). Catalysed by proline iminopeptidase: pip (MH1LPH_00480), pepR1 (MH1LPH_06720), pepR2 (MH1LPH_22920).

Modules complete in this genome
  Proline biosynthesis, glutamate => proline (M00015)
